# Micromonospora sp. WMMD1076

Carbohydrate-active enzymes of this genome, by CAZy family (locus or protein name [GenBank protein]).
Taxonomy ID: 3016103
Lineage: cellular organisms; Bacteria; Bacillati; Actinomycetota; Actinomycetes; Micromonosporales; Micromonosporaceae; Micromonospora; unclassified Micromonospora
Glycoside Hydrolases (GH) in 99 proteins; GlycosylTransferases (GT) in 76 proteins; Polysaccharide Lyases (PL) in 6 proteins; Carbohydrate Esterases (CE) in 12 proteins; Auxiliary Activitys (AA) in 5 proteins; Carbohydrate-Binding Modules (CBM) in 67 proteins

GH1
  O7622_12725 [WFF09354.1]
  O7622_19225 [WFF05187.1]
  O7622_01845 [WFF07368.1]
  O7622_26070 [WFF10113.1]
  O7622_23390 [WFF05981.1]
GH2
  O7622_10695 [WFF08986.1]
GH2+CBM42
  O7622_16055 [WFF04597.1]
GH3
  O7622_19445 [WFF05229.1]
  O7622_14385 [WFF09659.1]
  O7622_26130 [WFF06486.1]
  O7622_10465 [WFF08940.1]
  O7622_21590 [WFF05637.1]
GH5+CBM2
  O7622_12135 [WFF09251.1]
  O7622_12970 [WFF09395.1]
GH6+CBM2
  O7622_07215 [WFF08344.1]
GH10
  O7622_21615 [WFF05642.1]
GH10+CBM2
  O7622_20285 [WFF05389.1]
GH11+CBM2
  O7622_21835 [WFF05685.1]
GH12+CBM2
  O7622_09800 [WFF08818.1]
GH13
  O7622_27735 [WFF10136.1]
  O7622_13905 [WFF09567.1]
  O7622_18005 (TreY) [WFF04955.1]
  O7622_07945 [WFF08472.1]
  O7622_18675 [WFF10055.1]
  O7622_07920 [WFF08467.1]
  O7622_26245 [WFF06509.1]
GH13+CBM41+CBM41+CBM48+GH13
  O7622_23840 (PulA) [WFF06069.1]
GH15
  O7622_14220 [WFF09628.1]
  O7622_16705 [WFF04716.1]
  O7622_27400 (OtsB) [WFF06711.1]
  O7622_18800 [WFF05106.1]
  O7622_26005 [WFF06464.1]
GH16+CBM13
  O7622_20410 [WFF05412.1]
GH16+CBM6
  O7622_28310 [WFF06875.1]
GH18+CBM13
  O7622_13590 [WFF09505.1]
GH20
  O7622_26590 [WFF06571.1]
GH25
  O7622_21330 [WFF05586.1]
  O7622_08315 [WFF08537.1]
GH26
  O7622_03670 [WFF07696.1]
  O7622_21575 [WFF05634.1]
GH31
  O7622_19455 [WFF05231.1]
GH36
  O7622_12975 [WFF09396.1]
GH39
  O7622_22390 (fragment) [WFF05794.1]
GH42
  O7622_19460 [WFF05232.1]
  O7622_12995 [WFF09400.1]
GH43
  O7622_16010 [WFF04589.1]
  O7622_07345 [WFF08365.1]
GH51
  O7622_01540 [WFF09865.1]
GH51+CBM2
  O7622_18750 [WFF05096.1]
GH55
  O7622_07355 [WFF08367.1]
GH63
  O7622_17615 [WFF04884.1]
GH64
  O7622_23010 (fragment) [WFF05914.1]
GH64+CBM13
  O7622_22450 [WFF05806.1]
GH65
  O7622_06910 [WFF08285.1]
GH67
  O7622_22400 [WFF05796.1]
GH81
  O7622_20300 [WFF05392.1]
GH87
  O7622_18650 [WFF05077.1]
GH87+CBM32+CBM32
  O7622_18680 [WFF05082.1]
GH92+CBM32
  O7622_16045 [WFF04595.1]
GH95
  O7622_19435 [WFF05227.1]
GH114
  O7622_11075 [WFF09054.1]
GH133
  O7622_23490 [WFF06001.1]
GH172
  O7622_13295 [WFF09452.1]
GH176
  O7622_01970 [WFF07392.1]
  O7622_16545 [WFF04689.1]
  O7622_27570 [WFF06739.1]
  O7622_13660 [WFF09519.1]
GH184
  O7622_09390 [WFF08740.1]
  O7622_18295 [WFF05012.1]
  O7622_26855 [WFF06618.1]
  O7622_12875 [WFF09378.1]
  O7622_02785 [WFF07547.1]
  O7622_19945 [WFF05322.1]
GHnc
  O7622_13650 [WFF09517.1]
  O7622_08415 [WFF08557.1]
  O7622_23485 [WFF06000.1]
  O7622_14590 [WFF09698.1]
  O7622_24300 [WFF06153.1]
  O7622_01590 [WFF07319.1]
  O7622_03610 [WFF07684.1]
GHnc+CBM50
  O7622_20355 [WFF05403.1]
GT1
  O7622_03630 (fragment) [WFF07688.1]
  O7622_19515 [WFF05242.1]
  O7622_21915 [WFF05701.1]
  O7622_15420 [WFF09841.1]
  O7622_15780 [WFF04546.1]
  O7622_03625 (fragment) [WFF07687.1]
  O7622_21860 [WFF05690.1]
GT2
  O7622_03615 [WFF07685.1]
  O7622_13840 [WFF09554.1]
  O7622_16950 [WFF04761.1]
  O7622_09925 [WFF08842.1]
  O7622_25135 [WFF06306.1]
  O7622_22970 [WFF05906.1]
  O7622_17960 [WFF04946.1]
  O7622_14310 [WFF09645.1]
  O7622_21580 [WFF05635.1]
  O7622_19385 [WFF05217.1]
  O7622_03545 [WFF07672.1]
  O7622_13270 [WFF09448.1]
  O7622_09940 [WFF08845.1]
  O7622_21940 [WFF05706.1]
  O7622_09920 [WFF08841.1]
  O7622_18580 [WFF05064.1]
  O7622_06835 [WFF08273.1]
GT4
  O7622_13945 [WFF09575.1]
  O7622_13910 (GlgA) [WFF09568.1]
  O7622_13805 (fragment) [WFF09548.1]
  O7622_14330 [WFF09648.1]
  O7622_21495 [WFF05618.1]
  O7622_17995 [WFF04953.1]
  O7622_03705 [WFF07702.1]
  O7622_13970 [WFF09580.1]
  O7622_25375 [WFF06350.1]
  O7622_28650 [WFF06937.1]
  O7622_18095 [WFF04972.1]
  O7622_03275 [WFF09885.1]
  O7622_28400 [WFF10143.1]
  O7622_08840 [WFF08635.1]
  O7622_13835 [WFF10009.1]
  O7622_24560 [WFF06198.1]
  O7622_15310 [WFF09823.1]
  O7622_09935 [WFF08844.1]
  O7622_14510 [WFF09682.1]
  O7622_17315 [WFF04829.1]
  O7622_13810 [WFF09549.1]
  O7622_01805 (MshA) [WFF07360.1]
  O7622_23495 [WFF06002.1]
  O7622_20575 [WFF05443.1]
  O7622_13965 [WFF09579.1]
GT4+GTnc
  O7622_13800 (fragment) [WFF09547.1]
GT8
  O7622_24545 [WFF06195.1]
GT9
  O7622_14320 (fragment) [WFF10013.1]
  O7622_14350 [WFF09652.1]
GT20
  O7622_27395 [WFF06710.1]
  O7622_25315 [WFF06339.1]
GT26
  O7622_04625 [WFF07873.1]
GT28
  O7622_20550 [WFF05438.1]
  O7622_24990 (MurG) [WFF06279.1]
GT39
  O7622_07770 [WFF08442.1]
GT51
  O7622_23695 [WFF06042.1]
  O7622_27420 [WFF06714.1]
  O7622_03020 [WFF07587.1]
  O7622_28105 [WFF06837.1]
  O7622_04090 [WFF07775.1]
  O7622_20340 [WFF05400.1]
GT81
  O7622_18100 [WFF04973.1]
GT87
  O7622_03990 [WFF07756.1]
  O7622_10065 [WFF08869.1]
  O7622_11865 [WFF09198.1]
GT119
  O7622_24995 [WFF10100.1]
  O7622_04655 [WFF09904.1]
GTnc
  O7622_24530 [WFF06192.1]
  O7622_14325 [WFF09647.1]
  O7622_06565 [WFF08226.1]
  O7622_13815 [WFF09550.1]
PL1
  O7622_18710 [WFF05088.1]
  O7622_21270 [WFF05574.1]
PL17
  O7622_15510 [WFF04495.1]
PL41
  O7622_15525 [WFF04498.1]
CE1
  O7622_25645 [WFF06399.1]
CE1+CBM2
  O7622_18570 [WFF05062.1]
CE3+CBM2
  O7622_10855 [WFF09018.1]
CE4
  O7622_02005 [WFF07399.1]
  O7622_05335 [WFF07998.1]
  O7622_28160 [WFF06848.1]
CE7
  O7622_20530 [WFF05434.1]
  O7622_22370 [WFF05790.1]
CE9
  O7622_02310 (NagA) [WFF07457.1]
CE14
  O7622_17225 [WFF04812.1]
  O7622_28960 (MshB) [WFF06992.1]
  O7622_08760 (McA) [WFF08621.1]
AA10
  O7622_09350 [WFF08732.1]
AA10+CBM12
  O7622_18755 [WFF05097.1]
AA10+CBM2
  O7622_22480 [WFF05812.1]
  O7622_23815 [WFF10083.1]
  O7622_12530 [WFF09318.1]
CBM2
  O7622_01435 [WFF07292.1]
  O7622_18725 [WFF05091.1]
  O7622_13260 [WFF09446.1]
CBM2+GH18
  O7622_23015 [WFF05915.1]
  O7622_25195 [WFF06317.1]
CBM2+GH30
  O7622_18715 [WFF05089.1]
CBM2+GH48
  O7622_23385 [WFF10081.1]
CBM2+GH5
  O7622_18605 [WFF05069.1]
CBM2+GH5+CBM46
  O7622_07720 [WFF08432.1]
CBM2+GH6
  O7622_27840 [WFF06788.1]
CBM2+GH62
  O7622_18720 [WFF05090.1]
CBM2+PL11
  O7622_24495 [WFF06186.1]
CBM4+GH9+CBM2
  O7622_14165 [WFF09617.1]
CBM5+GH18
  O7622_23020 [WFF05916.1]
  O7622_23025 [WFF05917.1]
CBM6+CBM13
  O7622_26430 [WFF06539.1]
  O7622_26435 [WFF06540.1]
CBM12+GH18
  O7622_19215 [WFF05185.1]
CBM13
  O7622_16050 [WFF04596.1]
  O7622_13505 [WFF09491.1]
  O7622_09410 [WFF08743.1]
CBM22
  O7622_11355 [WFF09106.1]
CBM32
  O7622_20175 [WFF05367.1]
  O7622_15455 [WFF09847.1]
CBM32+CBM32+CBM32+GH87
  O7622_18685 [WFF05083.1]
CBM32+CBM32+GH3
  O7622_23005 [WFF05913.1]
CBM32+CBM32+GH55
  O7622_18575 [WFF05063.1]
CBM32+PL7
  O7622_15475 [WFF09851.1]
CBM48+GH13
  O7622_13900 (GlgB) [WFF09566.1]
  O7622_18000 (GlgX) [WFF04954.1]
  O7622_18010 (TreZ) [WFF04956.1]
CBM50
  O7622_05400 [WFF08010.1]
CBM57+CBMnc
  O7622_03675 [WFF07697.1]
CBM63
  O7622_09990 [WFF08855.1]
CBM91
  O7622_16090 (fragment) [WFF04604.1]
CBM92+CBM92
  O7622_04125 [WFF07782.1]
CBMnc
  O7622_12470 [WFF09307.1]
  O7622_16085 [WFF04603.1]
  O7622_12550 [WFF09322.1]